# DNA damage response > DNA damage sensing and signalling > DNA damage checkpoint activation > ATR-ATRIP DNA damage sensor complex

Organism: Trifolium pratense
Source: MapMan bin assignment (PLAZA 5.0)

DNA damage response > DNA damage sensing and signalling > DNA damage checkpoint activation > ATR-ATRIP DNA damage sensor complex > kinase component ATR (2):
- TPR.G2476
- TPR.G2496

DNA damage response > DNA damage sensing and signalling > DNA damage checkpoint activation > ATR-ATRIP DNA damage sensor complex > kinase co-activator component ATRIP (1):
- TPR.G19464

Identifier: 14.1.3.1
Parent bin: DNA damage response > DNA damage sensing and signalling > DNA damage checkpoint activation
Child terms with annotated genes: DNA damage response > DNA damage sensing and signalling > DNA damage checkpoint activation > ATR-ATRIP DNA damage sensor complex > kinase component ATR (2); DNA damage response > DNA damage sensing and signalling > DNA damage checkpoint activation > ATR-ATRIP DNA damage sensor complex > kinase co-activator component ATRIP (1)
